# Phosphonate and phosphinate metabolism - Paenacidovorax monticola
KEGG pathway amon00440
Organism: Paenacidovorax monticola (Prokaryotes > Bacteria > Betaproteobacteria > Paenacidovorax)
Genes are placed on KEGG's reference pathway by orthology. The organism may not use every step.
Class: Metabolism > Metabolism of other amino acids

Reactions:
- N-Monomethyl-2-aminoethylphosphonate => Phosphonoacetaldehyde. N-Monomethyl-2-aminoethylphosphonate + Oxygen + H2O <=> Phosphonoacetaldehyde + Methylamine + Hydrogen peroxide (R13384, EC 1.5.3.27). Catalysed by 2-(methylaminoethyl)phosphonate oxidase: H9L24_00975.
- 2-Aminoethylphosphonate => Phosphonoacetaldehyde. 2-Aminoethylphosphonate + Oxygen + H2O <=> Phosphonoacetaldehyde + Ammonia + Hydrogen peroxide (R13389, EC 1.5.3.27). Catalysed by 2-(methylaminoethyl)phosphonate oxidase: H9L24_00975.
